Riboflavin biosynthesis in Plasticicumulans acidivorans

Class: Cofactor biosynthesis. Proteins placed by automatic annotation (unreviewed entries).

Sub-pathway: 2-hydroxy-3-oxobutyl phosphate from D-ribulose 5-phosphate
Step 1 of 1: 3,4-dihydroxy-2-butanone-4-phosphate synthase (EC 4.1.99.12). Genes: ribB (C7443_112117, A0A317MR84), ribB (C7443_103476, A0A317MXD0)
  D-ribulose 5-phosphate = (2S)-2-hydroxy-3-oxobutyl phosphate + formate + H(+) [RHEA:18457]

Sub-pathway: 5-amino-6-(D-ribitylamino)uracil from GTP
Step 1 of 4: GTP cyclohydrolase II (EC 3.5.4.25). Genes: ribA (C7443_10331, A0A317MWU4)
  GTP + 4 H2O = 2,5-diamino-6-hydroxy-4-(5-phosphoribosylamino)-pyrimidine + formate + 2 phosphate + 3 H(+) [RHEA:23704]
Step 2 of 4: diaminohydroxyphosphoribosylaminopyrimidine deaminase (EC 3.5.4.26); 5-amino-6-(5-phosphoribosylamino)uracil reductase (EC 1.1.1.193). Genes: C7443_103477 (A0A317MXC5)
  2,5-diamino-6-hydroxy-4-(5-phosphoribosylamino)-pyrimidine + H2O + H(+) = 5-amino-6-(5-phospho-D-ribosylamino)uracil + NH4(+) [RHEA:21868]
  5-amino-6-(5-phospho-D-ribitylamino)uracil + NADP(+) = 5-amino-6-(5-phospho-D-ribosylamino)uracil + NADPH + H(+) [RHEA:17845]

Sub-pathway: riboflavin from 2-hydroxy-3-oxobutyl phosphate and 5-amino-6-(D-ribitylamino)uracil
Step 1 of 2: 6,7-dimethyl-8-ribityllumazine synthase (EC 2.5.1.78). Genes: ribH (C7443_103475, A0A317MYD7)
  (2S)-2-hydroxy-3-oxobutyl phosphate + 5-amino-6-(D-ribitylamino)uracil = 6,7-dimethyl-8-(1-D-ribityl)lumazine + phosphate + 2 H2O + H(+) [RHEA:26152]
